A KEGG organism pathway
Organism: Allofrancisella guangzhouensis (Prokaryotes > Bacteria > other Gammaproteobacteria > Allofrancisella)
Derived from the reference map by orthology, which does not show that the pathway is active here.
Only part of this genome's gene assignments is listed here.

Reactions:
* myo-Inositol => D-Glucuronate. myo-Inositol + Oxygen <=> D-Glucuronate + H2O (R01184, EC 1.13.99.1). Catalysed by inositol oxygenase: SD28_05200.

Name of this pathway: Inositol phosphate metabolism - Allofrancisella guangzhouensis
KEGG pathway fgu00562
Class: Metabolism > Carbohydrate metabolism
